Galactose metabolism in Streptomyces colonosanans

Class: Carbohydrate metabolism. Proteins placed by automatic annotation (unreviewed entries).

Member: galactokinase (EC 2.7.1.6). Genes: galK (BIV24_00315, A0A1S2Q5V8)
  alpha-D-galactose + ATP = alpha-D-galactose 1-phosphate + ADP + H(+) [RHEA:13553]
Member: UDP-glucose--hexose-1-phosphate uridylyltransferase (EC 2.7.7.12). Genes: BIV24_00325 (A0A1S2Q669)
  alpha-D-galactose 1-phosphate + UDP-alpha-D-glucose = alpha-D-glucose 1-phosphate + UDP-alpha-D-galactose [RHEA:13989]
Member: UDP-glucose 4-epimerase (EC 5.1.3.2). Genes: BIV24_26500 (A0A1S2NYB0), BIV24_16945 (A0A1S2PAV2), BIV24_00320 (A0A1S2Q6Z4)
  UDP-alpha-D-glucose = UDP-alpha-D-galactose [RHEA:22168]
